Organism: Nocardia ignorata. Proteins placed by automatic annotation (unreviewed entries).

Sub-pathway: L-homocysteine from O-succinyl-L-homoserine
Step 1 of 1. Genes: metZ (DFR75_1012124, A0A4R6PVQ9)
  O-succinyl-L-homoserine + hydrogen sulfide = L-homocysteine + succinate [RHEA:27826]

Sub-pathway: L-homoserine from L-aspartate
Step 1 of 3: aspartate kinase (EC 2.7.2.4). Genes: DFR75_10630 (A0A4R6P4F4), DFR75_109178 (A0A4R6P5I0)
  L-aspartate + ATP = 4-phospho-L-aspartate + ADP [RHEA:23776]
Step 2 of 3: aspartate-semialdehyde dehydrogenase (EC 1.2.1.11). Genes: DFR75_10629 (A0A4R6P3A4)
  L-aspartate 4-semialdehyde + phosphate + NADP(+) = 4-phospho-L-aspartate + NADPH + H(+) [RHEA:24284]
Step 3 of 3: homoserine dehydrogenase (EC 1.1.1.3). Genes: DFR75_102769 (A0A4V3CQ02)
  L-homoserine + NAD(+) = L-aspartate 4-semialdehyde + NADH + H(+) [RHEA:15757]
  L-homoserine + NADP(+) = L-aspartate 4-semialdehyde + NADPH + H(+) [RHEA:15761]

Sub-pathway: L-methionine from L-homocysteine (MetH route)
Step 1 of 1: methionine synthase (EC 2.1.1.13). Genes: DFR75_101196 (A0A4R6PR36)
  (6S)-5-methyl-5,6,7,8-tetrahydrofolate + L-homocysteine = (6S)-5,6,7,8-tetrahydrofolate + L-methionine [RHEA:11172]

Sub-pathway: O-acetyl-L-homoserine from L-homoserine
Step 1 of 1: homoserine O-acetyltransferase (EC 2.3.1.31). Genes: metXA (DFR75_102615, A0A4R6PQ35)
  L-homoserine + acetyl-CoA = O-acetyl-L-homoserine + CoA [RHEA:13701]

Not placed at a step:
Other members. Genes: DFR75_109179 (A0A4R6P2Q3), DFR75_1011973 (A0A4R6PVC5)

Pathway: L-methionine biosynthesis via de novo pathway (amino-acid biosynthesis) in Nocardia ignorata.
